UDP-alpha-D-xylose biosynthesis in Natrinema pellirubrum DSM 15624

Class: Nucleotide-sugar biosynthesis. Proteins placed by automatic annotation (unreviewed entries).

Other members. Genes: C488_02915 (L9Z2F9)
